Starch metabolism in Prolixibacter bellariivorans ATCC BAA 1284
Subsystem of EMBL GEMs Prolixibacter bellariivorans ATCC BAA 1284, a genome-scale metabolic model of Prolixibacter bellariivorans ATCC BAA 1284. It holds 3 reactions and 2 genes.
The model file names no subsystems; reactions are grouped by the subsystem or pathway that their identifiers have in BiGG, VMH, KEGG or MetaCyc, so a group may be only a fragment of its pathway.

reaction | equation | compartment | EC | gene rule | PMID
Starch hydrolysis by alpha-1,4-amylase and alpha-1,6 pullulanase | 499 H2O + Starch n=1200 repeat units (300 repeat units amylose, 900 repeat units amylopectin, corresponds to potatoe starch) → 100 D-Glucose + 100 Maltose + 300 Maltotriose | extracellular space | - | WP_025862909.1 and WP_027585163.1 | -
Amylose hydrolysis by alpha-1,4-amylase | 199 H2O + Amylose (n=300 repeat units, alpha-1,4-glc) → 100 D-Glucose + 100 Maltose | extracellular space | - | WP_027585163.1 | -
Pullulane hydrolysis by alpha-1,6 pullulanase and ? | 399 H2O + Pullulan (n=1200 repeat units, alpha-1,4 and alph-1,6 bounds) → 400 Maltotriose | extracellular space | - | WP_025862909.1 | -